Protein sumoylation in Piloderma croceum F 1598

Class: Protein modification. Proteins placed by automatic annotation (unreviewed entries).

Other members. Genes: PILCRDRAFT_4528 (A0A0C3FRS3), PILCRDRAFT_812951 (A0A0C3FXM4), PILCRDRAFT_813469 (A0A0C3GD08)
